Pathway: Porphyrin metabolism - Campylobacter helveticus
KEGG pathway chv00860
Organism: Campylobacter helveticus (Prokaryotes > Bacteria > Campylobacterota > Campylobacter)
Derived from the reference map by orthology, which does not show that the pathway is active here.
Class: Metabolism > Metabolism of cofactors and vitamins

Porphyrins are a group of chemical compounds with the backbone ring structure consisting of four linked pyrrole units. Metal complexes of porphyrins, as well as those of corrinoids with the one-carbon shorter ring structure, play important biological roles. They include iron-containing heme, magnesium-containing chlorophyll, nickel-containing coenzyme F430 and cobalt-containing cobamide (such as vitamin B12 coenzyme) as shown in this map.

Heme biosynthesis, plants and bacteria, glutamate => heme (module M00121, complete in this genome):
1) L-Glutamate => L-Glutamyl-tRNA(Glu). tRNA(Glu) + L-Glutamate + ATP <=> L-Glutamyl-tRNA(Glu) + Diphosphate + AMP (R05578, EC 6.1.1.17). Catalysed by glutamyl-tRNA synthetase: gltX2 (CHELV3228_1589).
2) L-Glutamyl-tRNA(Glu) => (S)-4-Amino-5-oxopentanoate. L-Glutamyl-tRNA(Glu) + NADPH + H+ <=> (S)-4-Amino-5-oxopentanoate + tRNA(Glu) + NADP+ (R04109, EC 1.2.1.70). Catalysed by glutamyl-tRNA reductase: hemA (CHELV3228_1463).
3) (S)-4-Amino-5-oxopentanoate => 5-Aminolevulinate. 5-Aminolevulinate <=> (S)-4-Amino-5-oxopentanoate (R02272, EC 5.4.3.8). Catalysed by glutamate-1-semialdehyde 2,1-aminomutase: hemL (CHELV3228_0559).
4) 5-Aminolevulinate => Porphobilinogen. 2 5-Aminolevulinate <=> Porphobilinogen + 2 H2O (R00036, EC 4.2.1.24). Catalysed by porphobilinogen synthase: hemB (CHELV3228_1552).
5) Porphobilinogen => Hydroxymethylbilane. 4 Porphobilinogen + H2O <=> Hydroxymethylbilane + 4 Ammonia (R00084, EC 2.5.1.61). Catalysed by hydroxymethylbilane synthase: hemC (CHELV3228_1466).
6) Hydroxymethylbilane => Uroporphyrinogen III. Hydroxymethylbilane <=> Uroporphyrinogen III + H2O (R03165, EC 4.2.1.75). Catalysed by uroporphyrinogen-III synthase: hemD (CHELV3228_1368).
7) Uroporphyrinogen III => Coproporphyrinogen III. Uroporphyrinogen III <=> Coproporphyrinogen III + 4 CO2 (R03197, EC 4.1.1.37). Catalysed by uroporphyrinogen decarboxylase: hemE (CHELV3228_1370).
8) Coproporphyrinogen III => Protoporphyrinogen IX. Coproporphyrinogen III + 2 S-Adenosyl-L-methionine <=> Protoporphyrinogen IX + 2 CO2 + 2 L-Methionine + 2 5'-Deoxyadenosine (R06895, EC 1.3.98.3). Catalysed by oxygen-independent coproporphyrinogen III oxidase: hemN3 (CHELV3228_1549).
9) Protoporphyrinogen IX => Protoporphyrin. Protoporphyrinogen IX + 3 Acceptor <=> Protoporphyrin + 3 Reduced acceptor (R12605, EC 1.3.99.-). Catalysed by protoporphyrinogen IX oxidase: CHELV3228_1123.
10) Protoporphyrin => Heme. Protoporphyrin + Fe2+ <=> Heme + 2 H+ (R00310, EC 4.98.1.1). Catalysed by protoporphyrin/coproporphyrin ferrochelatase: CHELV3228_0416.

Further reactions:
  Coproporphyrin III => Fe-coproporphyrin III. Fe-coproporphyrin III + 2 H+ <=> Coproporphyrin III + Fe2+ (R11329, EC 4.99.1.9). Catalysed by protoporphyrin/coproporphyrin ferrochelatase: CHELV3228_0416.
  Uroporphyrinogen I => Coproporphyrinogen I. Uroporphyrinogen I <=> Coproporphyrinogen I + 4 CO2 (R04972, EC 4.1.1.37). Catalysed by uroporphyrinogen decarboxylase: hemE.
  Heme => Biliverdin-IX-delta + Fe2+. Heme + 3 Reduced acceptor + 3 Oxygen <=> Biliverdin-IX-delta + CO + Fe2+ + 3 Acceptor + 3 H2O (R11816, EC 1.14.99.58). Catalysed by heme oxygenase (biliverdin-IX-beta and delta-forming): chuZ (CHELV3228_0566).
  Heme => Biliverdin-IX-beta + Fe2+. Heme + 3 Reduced acceptor + 3 Oxygen <=> Biliverdin-IX-beta + CO + Fe2+ + 3 Acceptor + 3 H2O (R11817, EC 1.14.99.58). Catalysed by heme oxygenase (biliverdin-IX-beta and delta-forming): chuZ.

Modules complete in this genome:
  Heme biosynthesis, plants and bacteria, glutamate => heme (M00121)
